EMBL GEMs Pseudomonas marincola JCM 14761: Reactions with no subsystem
Organism: Pseudomonas marincola JCM 14761
18 reactions and 14 genes.

1. Alcohol dehydrogenase (propanol), EC 1.1.1.202
   Nicotinamide adenine dinucleotide + 1-Propanol <=> H+ + Nicotinamide adenine dinucleotide - reduced + Propanal  (cytosol)
   Genes: WP_090515529.1

2. CYSS2, EC 2.5.1.47
   O-Acetyl-L-serine + Thiosulfate => Acetate + S-Sulfo-L-cysteine  (cytosol)
   Genes: WP_090508690.1

3. 3 hydroxyacyl CoA dehydratase  3 hydroxydodecanoyl CoA
   (S)-3-Hydroxydodecanoyl-CoA <=> H2O + Trans Dodec 2 enoyl CoA  (cytosol)
   Genes: WP_090508794.1 or WP_090510944.1

4. Ferredoxin : nadp reductase
   H+ + Nicotinamide adenine dinucleotide - reduced + 2 Nicotinamide adenine dinucleotide phosphate + Ferredoxin (reduced form 4:2) => Nicotinamide adenine dinucleotide + 2 Nicotinamide adenine dinucleotide phosphate - reduced + Ferredoxin (oxidized form 4:2)  (cytosol)
   Genes: WP_090513774.1

5. Glutaredoxin reductase, EC 1.8.4.2
   Glutaredoxin (oxidized) + 2 Reduced glutathione => Glutaredoxin (reduced) + Oxidized glutathione  (cytosol)
   Genes: WP_069899354.1 or WP_069902420.1

6. 3 hydroxyacyl CoA dehydrogenase  acetoacetyl CoA
   Acetoacetyl-CoA + H+ + Nicotinamide adenine dinucleotide - reduced <=> Nicotinamide adenine dinucleotide + S 3 Hydroxybutyryl CoA  (cytosol)
   Genes: WP_090510862.1

7. 3 hydroxyacyl CoA dehydratase  3 hydroxybutanoyl CoA
   S 3 Hydroxybutyryl CoA <=> Crotonoyl-CoA + H2O  (cytosol)
   Genes: WP_090508794.1 or WP_090510944.1

8. 3-ketoacyl-CoA thiolase, EC 2.3.1.9
   3-Oxohexanoyl-CoA + Coenzyme A => Acetyl-CoA + Butanoyl-CoA  (cytosol)
   Genes: WP_090508558.1 or WP_090511866.1 or WP_090514813.1

9. Hydroxymethylglutaryl CoA synthase (ir), EC 2.3.3.10
   Acetoacetyl-CoA + Acetyl-CoA + H2O => Coenzyme A + H+ + Hydroxymethylglutaryl CoA  (cytosol)

10. 3-ketoacyl-CoA thiolase, EC 2.3.1.9
   3-Oxooctanoyl-CoA + Coenzyme A => Acetyl-CoA + Hexanoyl-CoA (n-C6:0CoA)  (cytosol)
   Genes: WP_090508558.1 or WP_090514813.1

11. 3-ketoacyl-CoA thiolase, EC 2.3.1.9
   3-Oxodecanoyl-CoA + Coenzyme A => Acetyl-CoA + Octanoyl-CoA (n-C8:0CoA)  (cytosol)
   Genes: WP_090508558.1 or WP_090514813.1

12. 3-ketoacyl-CoA thiolase, EC 2.3.1.9
   3-Oxododecanoyl-CoA + Coenzyme A => Acetyl-CoA + Decanoyl-CoA (n-C10:0CoA)  (cytosol)
   Genes: WP_090508558.1 or WP_090514813.1

13. 3-ketoacyl-CoA thiolase, EC 2.3.1.9
   3-Oxotetradecanoyl-CoA + Coenzyme A => Acetyl-CoA + Dodecanoyl-CoA (n-C12:0CoA)  (cytosol)
   Genes: WP_090508558.1 or WP_090514813.1

14. 3-ketoacyl-CoA thiolase, EC 2.3.1.9
   3-Oxohexadecanoyl-CoA + Coenzyme A => Acetyl-CoA + Tetradecanoyl-CoA (n-C14:0CoA)  (cytosol)
   Genes: WP_090508558.1 or WP_090514813.1

15. OP4ENH3, EC 4.2.1.80
   H2O + 2-Oxopent-4-enoate => 4-Hydroxy-2-oxopentanoate  (cytosol)
   Genes: WP_090514919.1

16. HOPNTAL3, EC 4.1.3.39
   4-Hydroxy-2-oxopentanoate => Acetaldehyde + Pyruvate  (cytosol)
   Genes: WP_090514925.1

17. L-alanine dehydrogenase, EC 1.4.1.1
   H+ + Nicotinamide adenine dinucleotide - reduced + Ammonium + Pyruvate => L-Alanine + H2O + Nicotinamide adenine dinucleotide  (cytosol)
   Genes: WP_090509268.1

18. Biomass reaction
   0.000215957 10-Formyltetrahydrofolate + 0.497466 L-Alanine + 0.000215957 S-Adenosyl-L-methionine + 0.286451 L-Arginine + 0.233442 L-Asparagine + 0.233442 L-Aspartate + 52.4155 ATP + 0.00504062 Calcium + 0.00504062 Chloride + 0.000557809 Coenzyme A + 9.68419e-05 Co2+ + 0.129292 CTP + 0.000686609 Cu2+ + 0.0886878 L-Cysteine + 0.0253397 DATP + 0.0261638 DCTP + 0.0261638 DGTP + 0.0253397 DTTP + 0.000215957 Flavin adenine dinucleotide oxidized + 0.00650293 Fe2+ + 0.00756142 Fe3+ + 0.254849 L-Glutamine + 0.254849 L-Glutamate + 0.59329 Glycine + 0.208303 GTP + 47.0666 H2O + 0.0917461 L-Histidine + 0.281354 L-Isoleucine + 0.189029 Potassium + 0.436303 L-Leucine + 0.332324 L-Lysine + 0.148832 L-Methionine + 0.00840103 Magnesium + 0.000215957 5,10-Methylenetetrahydrofolate + 0.000669178 Mn2+ + 9.68419e-05 Menaquinol 8 + 0.00177318 Nicotinamide adenine dinucleotide + 0.000432883 Nicotinamide adenine dinucleotide phosphate + 0.179414 L-Phenylalanine + 0.214074 L-Proline + 0.000215957 Pyridoxal 5'-phosphate + 0.000215957 Riboflavin + 0.208977 L-Serine + 0.004201 Sulfate + 0.000215957 5,6,7,8-Tetrahydrofolate + 0.000215957 Thiamine diphosphate + 0.245675 L-Threonine + 0.0550478 L-Tryptophan + 0.133541 L-Tyrosine + 0.0968419 Undecaprenyl-diphospho-N-acetylmuramoyl-(N-acetylglucosamine)-L-ala-D-glu-meso-2,6-diaminopimeloyl-D-ala-D-ala + 0.139553 UTP + 0.409798 L-Valine + 0.000330231 Zinc => 52.2462 ADP + 52.2462 H+ + 52.242 Phosphate + 0.749462 Diphosphate  (cytosol)